Organism: Dendronalium phyllosphericum CENA369. Proteins placed by automatic annotation (unreviewed entries).

Member: UDP-N-acetylglucosamine diphosphorylase (EC 2.7.7.23); glucosamine-1-phosphate N-acetyltransferase (EC 2.3.1.157). Genes: glmU (I8752_14000, A0A8J7I9M3)
  N-acetyl-alpha-D-glucosamine 1-phosphate + UTP + H(+) = UDP-N-acetyl-alpha-D-glucosamine + diphosphate [RHEA:13509]
  alpha-D-glucosamine 1-phosphate + acetyl-CoA = N-acetyl-alpha-D-glucosamine 1-phosphate + CoA + H(+) [RHEA:13725]
Member: UDP-3-O-(3-hydroxymyristoyl)glucosamine N-acyltransferase (EC 2.3.1.191). Genes: lpxD (I8752_18885, A0A8J7LGM3)
  a UDP-3-O-[(3R)-3-hydroxyacyl]-alpha-D-glucosamine + a (3R)-hydroxyacyl-[ACP] = a UDP-2-N,3-O-bis[(3R)-3-hydroxyacyl]-alpha-D-glucosamine + holo-[ACP] + H(+) [RHEA:53836]

Pathway: LPS lipid A biosynthesis (bacterial outer membrane biogenesis) in Dendronalium phyllosphericum CENA369.
